Vesicle trafficking > exocytic trafficking > Exocyst complex > component SEC15
Zoysia japonica ssp. nagirizaki, MapMan bin assignment (PLAZA 5.0)

Identifier: 22.5.1.7
Parent bin: Vesicle trafficking > exocytic trafficking > Exocyst complex

Genes assigned to this bin (1):
- Zjn_sc00005.1.g00900.1.sm.mk
